Thiamine biosynthesis in Haematospirillum jordaniae H5569

Genome GCF_001611975.1 (Alphaproteobacteria); 4 of 11 orthologous groups present.

- ThiC, 4-amino-2-methyl-5-hydroxymethylpyrimidine (HMP) synthase ThiC (COG0422; EC 4.1.99.17): AY555_RS04060 (WP_066133795.1, 609 aa)
- ThiD, Hydroxymethylpyrimidine/phosphomethylpyrimidine kinase (COG0351; EC 2.7.1.49;EC 2.7.4.7): AY555_RS07545 (WP_245176904.1, 274 aa)
- ThiE, Thiamine monophosphate synthase (COG0352; EC 2.5.1.3): AY555_RS03665 (WP_066133601.1, 207 aa), AY555_RS07440 (WP_066135245.1, 212 aa)
- ThiL, Thiamine monophosphate kinase (COG0611; EC 2.7.4.16): AY555_RS08190 (WP_066135488.1, 323 aa)
Not found in this genome: ThiS (COG2104), ThiI (COG0301), ThiG (COG2022), ThiH (COG1060), ThiM (COG2145), ThiN (COG1564), ThiR (COG1992)
